Aminoacyl-tRNA synthetases in Nibribacter ruber BT10

Genome GCF_009913235.1 (Bacteroidota); 22 of 26 orthologous groups present.

- AlaS, Alanyl-tRNA synthetase (COG0013; EC 6.1.1.7): GU926_RS02710 (WP_160688776.1, 873 aa)
  tRNA(Ala) + L-alanine + ATP = L-alanyl-tRNA(Ala) + AMP + diphosphate
- AsnS, Aspartyl/asparaginyl-tRNA synthetase (COG0017; EC 6.1.1.22): GU926_RS10540 (WP_160691615.1, 317 aa), GU926_RS13745 (WP_160692838.1, 462 aa)
  tRNA(Asn) + L-asparagine + ATP = L-asparaginyl-tRNA(Asn) + AMP + diphosphate + H(+)
- ArgS, Arginyl-tRNA synthetase (COG0018; EC 6.1.1.19): GU926_RS06295 (WP_160690087.1, 598 aa)
  tRNA(Arg) + L-arginine + ATP = L-arginyl-tRNA(Arg) + AMP + diphosphate
- AspS, Aspartyl-tRNA synthetase (COG0173; EC 6.1.1.12): GU926_RS09500 (WP_160691269.1, 583 aa)
  tRNA(Asp) + L-aspartate + ATP = L-aspartyl-tRNA(Asp) + AMP + diphosphate
- CysS, Cysteinyl-tRNA synthetase (COG0215; EC 6.1.1.16): GU926_RS09655 (WP_160691328.1, 497 aa)
  tRNA(Cys) + L-cysteine + ATP = L-cysteinyl-tRNA(Cys) + AMP + diphosphate
- GatA, Asp-tRNAAsn/Glu-tRNAGln amidotransferase A subunit or related amidase (COG0154; EC 6.3.5.7): GU926_RS00175 (WP_160687861.1, 545 aa), GU926_RS09670 (WP_160691334.1, 478 aa), GU926_RS14935 (WP_160693279.1, 555 aa)
  L-glutamyl-tRNA(Gln) + L-glutamine + ATP + H2O = L-glutaminyl-tRNA(Gln) + L-glutamate + ADP + phosphate + H(+)
- GatB, Asp-tRNAAsn/Glu-tRNAGln amidotransferase B subunit (COG0064): GU926_RS02705 (WP_160688774.1, 485 aa)
- GatC, Asp-tRNAAsn/Glu-tRNAGln amidotransferase C subunit (COG0721): GU926_RS07190 (WP_066505141.1, 95 aa)
- GRS1, Glycyl-tRNA synthetase (COG0423; EC 6.1.1.14): GU926_RS12225 (WP_160692257.1, 498 aa)
  tRNA(Gly) + glycine + ATP = glycyl-tRNA(Gly) + AMP + diphosphate
- HisS, Histidyl-tRNA synthetase (COG0124; EC 6.1.1.21): GU926_RS01245 (WP_160688269.1, 460 aa)
  tRNA(His) + L-histidine + ATP = L-histidyl-tRNA(His) + AMP + diphosphate + H(+)
- IleS, Isoleucyl-tRNA synthetase (COG0060; EC 6.1.1.5): GU926_RS12240 (WP_160692263.1, 1166 aa)
  tRNA(Ile) + L-isoleucine + ATP = L-isoleucyl-tRNA(Ile) + AMP + diphosphate
- LeuS, Leucyl-tRNA synthetase (COG0495; EC 6.1.1.4): GU926_RS02845 (WP_160688820.1, 924 aa)
  tRNA(Leu) + L-leucine + ATP = L-leucyl-tRNA(Leu) + AMP + diphosphate
- LysU, Lysyl-tRNA synthetase (class II) (COG1190; EC 6.1.1.6): GU926_RS07060 (WP_160690377.1, 507 aa)
  tRNA(Lys) + L-lysine + ATP = L-lysyl-tRNA(Lys) + AMP + diphosphate
- MetG, Methionyl-tRNA synthetase (COG0143; EC 6.1.1.10): GU926_RS08635 (WP_160694680.1, 680 aa)
  tRNA(Met) + L-methionine + ATP = L-methionyl-tRNA(Met) + AMP + diphosphate
- PheS, Phenylalanyl-tRNA synthetase alpha subunit (COG0016; EC 6.1.1.20): GU926_RS14335 (WP_160693073.1, 341 aa)
  tRNA(Phe) + L-phenylalanine + ATP = L-phenylalanyl-tRNA(Phe) + AMP + diphosphate + H(+)
- PheT, Phenylalanyl-tRNA synthetase beta subunit (COG0072; EC 6.1.1.20): GU926_RS09005 (WP_160691094.1, 804 aa)
  tRNA(Phe) + L-phenylalanine + ATP = L-phenylalanyl-tRNA(Phe) + AMP + diphosphate + H(+)
- ProS, Prolyl-tRNA synthetase (COG0442; EC 6.1.1.15): GU926_RS10320 (WP_160691532.1, 492 aa)
  tRNA(Pro) + L-proline + ATP = L-prolyl-tRNA(Pro) + AMP + diphosphate
- SerS, Seryl-tRNA synthetase (COG0172; EC 6.1.1.11): GU926_RS07760 (WP_160690633.1, 425 aa)
  (1) tRNA(Ser) + L-serine + ATP = L-seryl-tRNA(Ser) + AMP + diphosphate + H(+). (2) tRNA(Sec) + L-serine + ATP = L-seryl-tRNA(Sec) + AMP + diphosphate + H(+)
- TrpS, Tryptophanyl-tRNA synthetase (COG0180; EC 6.1.1.2): GU926_RS04315 (WP_160689354.1, 324 aa)
  tRNA(Trp) + L-tryptophan + ATP = L-tryptophyl-tRNA(Trp) + AMP + diphosphate + H(+)
- TyrS, Tyrosyl-tRNA synthetase (COG0162; EC 6.1.1.1): GU926_RS02265 (WP_160688619.1, 434 aa)
  tRNA(Tyr) + L-tyrosine + ATP = L-tyrosyl-tRNA(Tyr) + AMP + diphosphate + H(+)
- ThrS, Threonyl-tRNA synthetase (COG0441; EC 6.1.1.3): GU926_RS02175 (WP_160688592.1, 644 aa)
  tRNA(Thr) + L-threonine + ATP = L-threonyl-tRNA(Thr) + AMP + diphosphate + H(+)
- ValS, Valyl-tRNA synthetase (COG0525; EC 6.1.1.9): GU926_RS16165 (WP_160693689.1, 878 aa)
  tRNA(Val) + L-valine + ATP = L-valyl-tRNA(Val) + AMP + diphosphate
Not found in this genome: GlyS (COG0751), GlyQ (COG0752), LysS (COG1384), SepRS (COG2024)
